IMP biosynthesis via de novo pathway in Planktothrix tepida PCC 9214

Class: Purine metabolism. Proteins placed by automatic annotation (unreviewed entries).

Sub-pathway: IMP from 5-formamido-1-(5-phospho-D-ribosyl)imidazole-4-carboxamide
Step 1 of 1: IMP cyclohydrolase (EC 3.5.4.10); phosphoribosylaminoimidazolecarboxamide formyltransferase (EC 2.1.2.3). Genes: purH (PL9214291132, A0A1J1LG46)
  IMP + H2O = 5-formamido-1-(5-phospho-D-ribosyl)imidazole-4-carboxamide [RHEA:18445]
  (6R)-10-formyltetrahydrofolate + 5-amino-1-(5-phospho-beta-D-ribosyl)imidazole-4-carboxamide = 5-formamido-1-(5-phospho-D-ribosyl)imidazole-4-carboxamide + (6S)-5,6,7,8-tetrahydrofolate [RHEA:22192]

Sub-pathway: N(1)-(5-phospho-D-ribosyl)glycinamide from 5-phospho-alpha-D-ribose 1-diphosphate
Step 1 of 2: amidophosphoribosyltransferase (EC 2.4.2.14). Genes: purF (PL9214490090, A0A1J1LJ58)
  5-phospho-beta-D-ribosylamine + L-glutamate + diphosphate = 5-phospho-alpha-D-ribose 1-diphosphate + L-glutamine + H2O [RHEA:14905]
Step 2 of 2: phosphoribosylamine--glycine ligase (EC 6.3.4.13). Genes: purD (PL9214640503, A0A1J1LPK0)
  5-phospho-beta-D-ribosylamine + glycine + ATP = N(1)-(5-phospho-beta-D-ribosyl)glycinamide + ADP + phosphate + H(+) [RHEA:17453]

Sub-pathway: N(2)-formyl-N(1)-(5-phospho-D-ribosyl)glycinamide from N(1)-(5-phospho-D-ribosyl)glycinamide (10-formyl THF route)
Step 1 of 1: phosphoribosylglycinamide formyltransferase 1 (EC 2.1.2.2). Genes: purN (PL9214640310, A0A1J1LPG1)
  N(1)-(5-phospho-beta-D-ribosyl)glycinamide + (6R)-10-formyltetrahydrofolate = N(2)-formyl-N(1)-(5-phospho-beta-D-ribosyl)glycinamide + (6S)-5,6,7,8-tetrahydrofolate + H(+) [RHEA:15053]

Sub-pathway: 5-amino-1-(5-phospho-D-ribosyl)imidazole from N(2)-formyl-N(1)-(5-phospho-D-ribosyl)glycinamide
Step 1 of 2: phosphoribosylformylglycinamidine synthase (EC 6.3.5.3). Genes: purS (PL9214291345, A0A1J1LH01), purL (PL9214490091, A0A1J1LJ51)
  N(2)-formyl-N(1)-(5-phospho-beta-D-ribosyl)glycinamide + L-glutamine + ATP + H2O = 2-formamido-N(1)-(5-O-phospho-beta-D-ribosyl)acetamidine + L-glutamate + ADP + phosphate + H(+) [RHEA:17129]
Step 1 of 2: phosphoribosylformylglycinamidine synthase (EC 6.3.5.3); glutaminase (EC 3.5.1.2). Genes: purQ (PL9214291344, A0A1J1LGT4)
  N(2)-formyl-N(1)-(5-phospho-beta-D-ribosyl)glycinamide + L-glutamine + ATP + H2O = 2-formamido-N(1)-(5-O-phospho-beta-D-ribosyl)acetamidine + L-glutamate + ADP + phosphate + H(+) [RHEA:17129]
  L-glutamine + H2O = L-glutamate + NH4(+) [RHEA:15889]
Step 2 of 2: phosphoribosylformylglycinamidine cyclo-ligase (EC 6.3.3.1). Genes: purM (PL9214500346, A0A1J1LKU6)
  2-formamido-N(1)-(5-O-phospho-beta-D-ribosyl)acetamidine + ATP = 5-amino-1-(5-phospho-beta-D-ribosyl)imidazole + ADP + phosphate + H(+) [RHEA:23032]

Sub-pathway: 5-amino-1-(5-phospho-D-ribosyl)imidazole-4-carboxylate from 5-amino-1-(5-phospho-D-ribosyl)imidazole (N5-CAIR route)
Step 1 of 2: 5-(carboxyamino)imidazole ribonucleotide synthase (EC 6.3.4.18). Genes: purK (PL921480048, A0A1J1LV58)
  5-amino-1-(5-phospho-beta-D-ribosyl)imidazole + hydrogencarbonate + ATP = 5-carboxyamino-1-(5-phospho-D-ribosyl)imidazole + ADP + phosphate + 2 H(+) [RHEA:19317]
Step 2 of 2: 5-(carboxyamino)imidazole ribonucleotide mutase (EC 5.4.99.18). Genes: purE (PL9214230006, A0A1J1LCE7)
  5-carboxyamino-1-(5-phospho-D-ribosyl)imidazole + H(+) = 5-amino-1-(5-phospho-D-ribosyl)imidazole-4-carboxylate [RHEA:13193]

Sub-pathway: 5-amino-1-(5-phospho-D-ribosyl)imidazole-4-carboxamide from 5-amino-1-(5-phospho-D-ribosyl)imidazole-4-carboxylate
Step 1 of 2: phosphoribosylaminoimidazolesuccinocarboxamide synthase (EC 6.3.2.6). Genes: purC (PL9214520068, A0A1J1LPP4)
  5-amino-1-(5-phospho-D-ribosyl)imidazole-4-carboxylate + L-aspartate + ATP = (2S)-2-[5-amino-1-(5-phospho-beta-D-ribosyl)imidazole-4-carboxamido]succinate + ADP + phosphate + 2 H(+) [RHEA:22628]
Step 2 of 2: adenylosuccinate lyase (EC 4.3.2.2). Genes: purB (PL9214520170, A0A1J1LMG1)
  (2S)-2-[5-amino-1-(5-phospho-beta-D-ribosyl)imidazole-4-carboxamido]succinate = 5-amino-1-(5-phospho-beta-D-ribosyl)imidazole-4-carboxamide + fumarate [RHEA:23920]
  N(6)-(1,2-dicarboxyethyl)-AMP = fumarate + AMP [RHEA:16853]

Sub-pathway: formate from 10-formyl-5,6,7,8-tetrahydrofolate
Step 1 of 1: formyltetrahydrofolate deformylase (EC 3.5.1.10). Genes: purU (PL9214650575, A0A1J1LRB7)
  (6R)-10-formyltetrahydrofolate + H2O = (6S)-5,6,7,8-tetrahydrofolate + formate + H(+) [RHEA:19833]
